AGORA2 Lactobacillus jensenii 269 3: Purine synthesis
Organism: Lactobacillus jensenii 269 3
3 reactions and 3 genes.
Reactions are grouped by the subsystem they have in other AGORA2 strains.

1. adenylsuccinate lyase (ADSL1r), EC 4.3.2.2
   N6-(1,2-Dicarboxyethyl)-AMP <=> AMP + Fumarate  (cytoplasm)
   Genes: LACJE0001_RS05425 or purB [WP_006588153.1] or LACJE0001_RS05425 or purB [WP_006588153.1]

2. adenylosuccinate lyase (ADSL2r), EC 4.3.2.2
   (S)-2-[5-Amino-1-(5-phospho-D-ribosyl)imidazole-4-carboxamido]succinate <=> 5-Amino-1-(5-Phospho-D-ribosyl)imidazole-4-carboxamide + Fumarate  (cytoplasm)
   Genes: LACJE0001_RS05425 or purB [WP_006588153.1] or purB [WP_006588153.1] or LACJE0001_RS05425

3. phosphoribosylaminoimidazole synthase (PRAIS), EC 6.3.3.1
   ATP + 2-(Formamido)-N1-(5-phospho-D-ribosyl)acetamidine => ADP + 5-amino-1-(5-phospho-D-ribosyl)imidazole + 2 H+ + phosphate  (cytoplasm)
   Genes: 596325.3.1045_11.peg

Genes: LACJE0001_RS05425, purB, 596325.3.1045_11.peg